# Coenzyme metabolism > tetrahydrofolate metabolism > pterin biosynthesis > dihydroneopterin aldolase

Organism: Avicennia marina
Source: MapMan bin assignment (PLAZA 5.0)

Genes assigned to this bin (2):
- MSTRG.10420
- MSTRG.26582

Identifier: 7.5.2.3
Parent bin: Coenzyme metabolism > tetrahydrofolate metabolism > pterin biosynthesis
